Organism: Zea mays CML322
Source: MaizeGDB_E2P2_CML322 E2P2 pathway table (computationally predicted pathway/genome database)

Steps:
1. (1S,2R)-1-C-(indol-3-yl)glycerol 3-phosphate => indole + D-glyceraldehyde 3-phosphate (EC 4.1.2.8)
   enzyme: indole-3-glycerol-phosphate lyase, encoded by Zm00025ab062380, Zm00025ab062390, Zm00025ab062410, Zm00025ab171750, Zm00025ab312440, Zm00025ab394740
2. indole + dioxygen + a reduced [NADPH-hemoprotein reductase] => indolin-2-one + an oxidized [NADPH-hemoprotein reductase] + H2O (EC 1.14.14.153)
   no enzyme is linked to this step in the database
3. indolin-2-one + dioxygen + a reduced [NADPH-hemoprotein reductase] => 3-hydroxyindolin-2-one + an oxidized [NADPH-hemoprotein reductase] + H2O (EC 1.14.14.157)
   no enzyme is linked to this step in the database
4. 3-hydroxyindolin-2-one + dioxygen + a reduced [NADPH-hemoprotein reductase] => HBOA + an oxidized [NADPH-hemoprotein reductase] + H2O (EC 1.14.14.109)
   no enzyme is linked to this step in the database
5. HBOA + dioxygen + a reduced [NADPH-hemoprotein reductase] => DIBOA + an oxidized [NADPH-hemoprotein reductase] + H2O + H+ (EC 1.14.14.110)
   no enzyme is linked to this step in the database
6. UDP-α-D-glucose + DIBOA => DIBOA-β-D-glucoside + UDP (EC 2.4.1.202)
   enzyme: 2,4-dihydroxy-7-methoxy-2H-1,4-benzoxazin-3(4H)-one 2-D-glucosyltransferase, encoded by Zm00025ab034790, Zm00025ab064700, Zm00025ab098160, Zm00025ab100100, Zm00025ab139480, Zm00025ab139490, Zm00025ab171740, Zm00025ab306860, Zm00025ab314840, Zm00025ab314850, Zm00025ab314880, Zm00025ab314900, Zm00025ab314960

Genes (19): Zm00025ab062380, Zm00025ab062390, Zm00025ab062410, Zm00025ab171750, Zm00025ab312440, Zm00025ab394740, Zm00025ab034790, Zm00025ab064700, Zm00025ab098160, Zm00025ab100100, Zm00025ab139480, Zm00025ab139490, Zm00025ab171740, Zm00025ab306860, Zm00025ab314840, Zm00025ab314850, Zm00025ab314880, Zm00025ab314900, Zm00025ab314960

This is the pathway DIBOA-glucoside biosynthesis

Identifier: PWY-6949
Synonyms: DIBOA biosynthesis; DIBOA-Glc biosynthesis
Pathway class: Phytoalexin Biosynthesis
Linked pathways: DIMBOA-glucoside biosynthesis
Expected taxonomic range: Magnoliopsida
Expected taxonomic range: Magnoliopsida
References: PMID 11556781, 10385992, 12620350, 9235894, 18192444, 19577780, 10804466, 12239364

Summary (from the reference record of this pathway):
General Background Benzoxazinoids were identified in the early 1960s as secondary metabolites of the grasses (including the major agricultural crops maize (Zea mays), wheat (Triticum aestivum), and rye (Secale cereale)) that function as natural pesticides and exhibit allelopathic properties [PMID 10804466]. Benzoxazinoids are synthesized in two subfamilies of the Poaceae and sporadically in single species of the dicots [PMID 19577780]. They play an important role in defense against pests such as insects, pathogenic fungi and bacteria. The most common benzoxazinoids are DIBOA and DIMBOA. Since the aglycone benzoxazinoids are autotoxic, they are stored in glucosylated forms that have reduced chemical reactivity [PMID 10804466]. The glucosides are stored in the vacuoles [PMID 12239364]. This allows the plants to store the toxic compounds in anticipation of pathogen attacks, prompting the suggestion to name these compounds "phytoanticipins". About This Pathway The synthesis of benzoxazinoids starts with the cleavage of indole-3-glycerol phosphate (an intermediate in tryptophan biosynthesis) to form indole. Indole is a volatile compound and can be used, in conjunction with several terpenoids, to form cocktails of volatile products that are used in parasitic defense [PMID 11556781]. However, indole can be directed to the pathway described here, where is it converted into benzoxazinoids by a series of cytochrome P450-dependent monooxygenases. In successive reactions catalyzed by Bx2, Bx3, Bx4 and Bx5 four oxygen atoms are introduced into the indole moiety, producing DIBOA, whichis glucosylated by the enzymes Bx8 and Bx9, forming DIBOA-β-D-glucoside. DIBOA is the main benzoxazinoid in barley. Some plants, like maize, continue by modifying DIBOA-β-D-glucoside into DIMBOA-β-D-glucoside. This is described in pathway DIMBOA-glucoside biosynthesis.
